One subsystem of ecModel_batch (Yeast-Species-GEMs, ec_Lachancea_thermotolerans_GEM), a genome-scale metabolic model of Lachancea thermotolerans: 572 reactions and 29 genes (part 4 of 4).

reaction | equation | compartment | EC | gene rule | PMID
DAG lipase (1-16:0, 2-16:1), lipid particle | diglyceride (1-16:0, 2-16:1) + H2O → H+ + palmitoleate + 1-monoglyceride (16:0) | lipid particle | 3.1.1.3 | TGL3 | -
MAG lipase (1-16:0), lipid particle | H2O + 1-monoglyceride (16:0) → H+ + palmitate + glycerol | lipid particle | 3.1.1.23 | YJU3 | -
TAG lipase (1-16:0, 2-16:1, 3-18:1), lipid particle (No2) | 4.3862e-09 prot_C5DJP9 [cytoplasm] + pmet_r_3267 [lipid particle] → H+ [lipid particle] + oleate [lipid particle] + diglyceride (1-16:0, 2-16:1) [lipid particle] | several | - | TGL4 | -
TAG lipase (1-16:0, 2-16:1, 3-18:1), lipid particle (No3) | 4.3862e-09 prot_C5DDA2 [cytoplasm] + pmet_r_3267 [lipid particle] → H+ [lipid particle] + oleate [lipid particle] + diglyceride (1-16:0, 2-16:1) [lipid particle] | several | - | TGL3 | -
TAG lipase (1-16:0, 2-16:1, 3-18:0), lipid particle (No2) | 4.3862e-09 prot_C5DJP9 [cytoplasm] + pmet_r_3266 [lipid particle] → H+ [lipid particle] + stearate [lipid particle] + diglyceride (1-16:0, 2-16:1) [lipid particle] | several | - | TGL4 | -
TAG lipase (1-16:0, 2-16:1, 3-18:0), lipid particle (No3) | 4.3862e-09 prot_C5DDA2 [cytoplasm] + pmet_r_3266 [lipid particle] → H+ [lipid particle] + stearate [lipid particle] + diglyceride (1-16:0, 2-16:1) [lipid particle] | several | - | TGL3 | -
TAG lipase (1-16:0, 2-16:1, 3-16:1), lipid particle (No2) | 4.3862e-09 prot_C5DJP9 [cytoplasm] + pmet_r_3265 [lipid particle] → H+ [lipid particle] + palmitoleate [lipid particle] + diglyceride (1-16:0, 2-16:1) [lipid particle] | several | - | TGL4 | -
TAG lipase (1-16:0, 2-16:1, 3-16:1), lipid particle (No3) | 4.3862e-09 prot_C5DDA2 [cytoplasm] + pmet_r_3265 [lipid particle] → H+ [lipid particle] + palmitoleate [lipid particle] + diglyceride (1-16:0, 2-16:1) [lipid particle] | several | - | TGL3 | -
TAG lipase (1-16:0, 2-16:1, 3-16:0), lipid particle (No2) | 4.3862e-09 prot_C5DJP9 [cytoplasm] + pmet_r_3264 [lipid particle] → H+ [lipid particle] + palmitate [lipid particle] + diglyceride (1-16:0, 2-16:1) [lipid particle] | several | - | TGL4 | -
TAG lipase (1-16:0, 2-16:1, 3-16:0), lipid particle (No3) | pmet_r_3264 [lipid particle] + 4.3862e-09 prot_C5DDA2 [cytoplasm] → H+ [lipid particle] + palmitate [lipid particle] + diglyceride (1-16:0, 2-16:1) [lipid particle] | several | - | TGL3 | -
TAG lipase (1-16:0, 2-16:1, 3-16:0), lipid particle (No4) | pmet_r_3264 [lipid particle] + 4.3862e-09 prot_C5DBZ6 [cytoplasm] → H+ [lipid particle] + palmitate [lipid particle] + diglyceride (1-16:0, 2-16:1) [lipid particle] | several | - | ATG15 | -
diacylglycerol acyltransferase (1-16:0, 2-18:1, 3-16:0), lipid particle | palmitoyl-CoA + diglyceride (1-16:0, 2-18:1) → coenzyme A + triglyceride (1-16:0, 2-18:1, 3-16:0) | lipid particle | 2.3.1.20, 2.3.1.22 | DGA1 | -
TAG lipase (1-16:0, 2-18:1, 3-16:0), lipid particle (arm) | triglyceride (1-16:0, 2-18:1, 3-16:0) + H2O → pmet_r_3280 | lipid particle | - | LDH1 or TGL4 or TGL3 or TGL5 | -
TAG lipase (1-16:0, 2-18:1, 3-16:0), lipid particle (No1) | 4.3862e-09 prot_C5DIF8 [cytoplasm] + pmet_r_3280 [lipid particle] → H+ [lipid particle] + palmitate [lipid particle] + diglyceride (1-16:0, 2-18:1) [lipid particle] | several | - | LDH1 | -
diacylglycerol acyltransferase (1-16:0, 2-18:1, 3-16:1), lipid particle | palmitoleoyl-CoA(4-) + diglyceride (1-16:0, 2-18:1) → coenzyme A + triglyceride (1-16:0, 2-18:1, 3-16:1) | lipid particle | 2.3.1.20, 2.3.1.22 | DGA1 | -
TAG lipase (1-16:0, 2-18:1, 3-16:1), lipid particle (arm) | triglyceride (1-16:0, 2-18:1, 3-16:1) + H2O → pmet_r_3281 | lipid particle | - | LDH1 or TGL4 or TGL3 or TGL5 | -
TAG lipase (1-16:0, 2-18:1, 3-16:1), lipid particle (No1) | 4.3862e-09 prot_C5DIF8 [cytoplasm] + pmet_r_3281 [lipid particle] → H+ [lipid particle] + palmitoleate [lipid particle] + diglyceride (1-16:0, 2-18:1) [lipid particle] | several | - | LDH1 | -
diacylglycerol acyltransferase (1-16:0, 2-18:1, 3-18:0), lipid particle | stearoyl-CoA + diglyceride (1-16:0, 2-18:1) → coenzyme A + triglyceride (1-16:0, 2-18:1, 3-18:0) | lipid particle | 2.3.1.20, 2.3.1.22 | DGA1 | -
TAG lipase (1-16:0, 2-18:1, 3-18:0), lipid particle (arm) | triglyceride (1-16:0, 2-18:1, 3-18:0) + H2O → pmet_r_3282 | lipid particle | - | LDH1 or TGL4 or TGL3 or TGL5 | -
TAG lipase (1-16:0, 2-18:1, 3-18:0), lipid particle (No1) | 4.3862e-09 prot_C5DIF8 [cytoplasm] + pmet_r_3282 [lipid particle] → H+ [lipid particle] + stearate [lipid particle] + diglyceride (1-16:0, 2-18:1) [lipid particle] | several | - | LDH1 | -
diacylglycerol acyltransferase (1-16:0, 2-18:1, 3-18:1), lipid particle | oleoyl-CoA + diglyceride (1-16:0, 2-18:1) → coenzyme A + triglyceride (1-16:0, 2-18:1, 3-18:1) | lipid particle | 2.3.1.20, 2.3.1.22 | DGA1 | -
TAG lipase (1-16:0, 2-18:1, 3-18:1), lipid particle (arm) | triglyceride (1-16:0, 2-18:1, 3-18:1) + H2O → pmet_r_3283 | lipid particle | - | LDH1 or TGL4 or TGL3 or TGL5 | -
TAG lipase (1-16:0, 2-18:1, 3-18:1), lipid particle (No1) | 4.3862e-09 prot_C5DIF8 [cytoplasm] + pmet_r_3283 [lipid particle] → H+ [lipid particle] + oleate [lipid particle] + diglyceride (1-16:0, 2-18:1) [lipid particle] | several | - | LDH1 | -
DAG lipase (1-16:0, 2-18:1), lipid particle | diglyceride (1-16:0, 2-18:1) + H2O → H+ + oleate + 1-monoglyceride (16:0) | lipid particle | 3.1.1.3 | TGL3 | -
TAG lipase (1-16:0, 2-18:1, 3-18:1), lipid particle (No2) | 4.3862e-09 prot_C5DJP9 [cytoplasm] + pmet_r_3283 [lipid particle] → H+ [lipid particle] + oleate [lipid particle] + diglyceride (1-16:0, 2-18:1) [lipid particle] | several | - | TGL4 | -
TAG lipase (1-16:0, 2-18:1, 3-18:1), lipid particle (No3) | 4.3862e-09 prot_C5DDA2 [cytoplasm] + pmet_r_3283 [lipid particle] → H+ [lipid particle] + oleate [lipid particle] + diglyceride (1-16:0, 2-18:1) [lipid particle] | several | - | TGL3 | -
TAG lipase (1-16:0, 2-18:1, 3-18:0), lipid particle (No2) | 4.3862e-09 prot_C5DJP9 [cytoplasm] + pmet_r_3282 [lipid particle] → H+ [lipid particle] + stearate [lipid particle] + diglyceride (1-16:0, 2-18:1) [lipid particle] | several | - | TGL4 | -
TAG lipase (1-16:0, 2-18:1, 3-18:0), lipid particle (No3) | 4.3862e-09 prot_C5DDA2 [cytoplasm] + pmet_r_3282 [lipid particle] → H+ [lipid particle] + stearate [lipid particle] + diglyceride (1-16:0, 2-18:1) [lipid particle] | several | - | TGL3 | -
TAG lipase (1-16:0, 2-18:1, 3-16:1), lipid particle (No2) | 4.3862e-09 prot_C5DJP9 [cytoplasm] + pmet_r_3281 [lipid particle] → H+ [lipid particle] + palmitoleate [lipid particle] + diglyceride (1-16:0, 2-18:1) [lipid particle] | several | - | TGL4 | -
TAG lipase (1-16:0, 2-18:1, 3-16:1), lipid particle (No3) | 4.3862e-09 prot_C5DDA2 [cytoplasm] + pmet_r_3281 [lipid particle] → H+ [lipid particle] + palmitoleate [lipid particle] + diglyceride (1-16:0, 2-18:1) [lipid particle] | several | - | TGL3 | -
TAG lipase (1-16:0, 2-18:1, 3-16:0), lipid particle (No2) | 4.3862e-09 prot_C5DJP9 [cytoplasm] + pmet_r_3280 [lipid particle] → H+ [lipid particle] + palmitate [lipid particle] + diglyceride (1-16:0, 2-18:1) [lipid particle] | several | - | TGL4 | -
TAG lipase (1-16:0, 2-18:1, 3-16:0), lipid particle (No3) | 4.3862e-09 prot_C5DDA2 [cytoplasm] + pmet_r_3280 [lipid particle] → H+ [lipid particle] + palmitate [lipid particle] + diglyceride (1-16:0, 2-18:1) [lipid particle] | several | - | TGL3 | -
diacylglycerol acyltransferase (1-16:1, 2-16:1, 3-16:0), lipid particle | palmitoyl-CoA + diglyceride (1-16:1, 2-16:1) → coenzyme A + triglyceride (1-16:1, 2-16:1, 3-16:0) | lipid particle | 2.3.1.20, 2.3.1.22 | DGA1 | -
TAG lipase (1-16:1, 2-16:1, 3-16:0), lipid particle (arm) | triglyceride (1-16:1, 2-16:1, 3-16:0) + H2O → pmet_r_3268 | lipid particle | - | LDH1 or TGL4 or TGL3 or TGL5 | -
TAG lipase (1-16:1, 2-16:1, 3-16:0), lipid particle (No1) | 4.3862e-09 prot_C5DIF8 [cytoplasm] + pmet_r_3268 [lipid particle] → H+ [lipid particle] + palmitate [lipid particle] + diglyceride (1-16:1, 2-16:1) [lipid particle] | several | - | LDH1 | -
diacylglycerol acyltransferase (1-16:1, 2-16:1, 3-16:1), lipid particle | palmitoleoyl-CoA(4-) + diglyceride (1-16:1, 2-16:1) → coenzyme A + triglyceride (1-16:1, 2-16:1, 3-16:1) | lipid particle | 2.3.1.20, 2.3.1.22 | DGA1 | -
TAG lipase (1-16:1, 2-16:1, 3-16:1), lipid particle (arm) | triglyceride (1-16:1, 2-16:1, 3-16:1) + H2O → pmet_r_3269 | lipid particle | - | LDH1 or TGL4 or TGL3 or TGL5 | -
TAG lipase (1-16:1, 2-16:1, 3-16:1), lipid particle (No1) | 4.3862e-09 prot_C5DIF8 [cytoplasm] + pmet_r_3269 [lipid particle] → H+ [lipid particle] + palmitoleate [lipid particle] + diglyceride (1-16:1, 2-16:1) [lipid particle] | several | - | LDH1 | -
diacylglycerol acyltransferase (1-16:1, 2-16:1, 3-18:0), lipid particle | stearoyl-CoA + diglyceride (1-16:1, 2-16:1) → coenzyme A + triglyceride (1-16:1, 2-16:1, 3-18:0) | lipid particle | 2.3.1.20, 2.3.1.22 | DGA1 | -
TAG lipase (1-16:1, 2-16:1, 3-18:0), lipid particle (arm) | triglyceride (1-16:1, 2-16:1, 3-18:0) + H2O → pmet_r_3270 | lipid particle | - | LDH1 or TGL4 or TGL3 or TGL5 | -
TAG lipase (1-16:1, 2-16:1, 3-18:0), lipid particle (No1) | 4.3862e-09 prot_C5DIF8 [cytoplasm] + pmet_r_3270 [lipid particle] → H+ [lipid particle] + stearate [lipid particle] + diglyceride (1-16:1, 2-16:1) [lipid particle] | several | - | LDH1 | -
diacylglycerol acyltransferase (1-16:1, 2-16:1, 3-18:1), lipid particle | oleoyl-CoA + diglyceride (1-16:1, 2-16:1) → coenzyme A + triglyceride (1-16:1, 2-16:1, 3-18:1) | lipid particle | 2.3.1.20, 2.3.1.22 | DGA1 | -
TAG lipase (1-16:1, 2-16:1, 3-18:1), lipid particle (arm) | triglyceride (1-16:1, 2-16:1, 3-18:1) + H2O → pmet_r_3271 | lipid particle | - | LDH1 or TGL4 or TGL3 or TGL5 | -
TAG lipase (1-16:1, 2-16:1, 3-18:1), lipid particle (No1) | 4.3862e-09 prot_C5DIF8 [cytoplasm] + pmet_r_3271 [lipid particle] → H+ [lipid particle] + oleate [lipid particle] + diglyceride (1-16:1, 2-16:1) [lipid particle] | several | - | LDH1 | -
DAG lipase (1-16:1, 2-16:1), lipid particle | diglyceride (1-16:1, 2-16:1) + H2O → H+ + palmitoleate + 1-monoglyceride (16:1) | lipid particle | 3.1.1.3 | ATG15 or TGL3 | -
MAG lipase (1-16:1), lipid particle | H2O + 1-monoglyceride (16:1) → H+ + palmitoleate + glycerol | lipid particle | 3.1.1.23 | YJU3 | -
TAG lipase (1-16:1, 2-16:1, 3-18:1), lipid particle (No2) | 4.3862e-09 prot_C5DJP9 [cytoplasm] + pmet_r_3271 [lipid particle] → H+ [lipid particle] + oleate [lipid particle] + diglyceride (1-16:1, 2-16:1) [lipid particle] | several | - | TGL4 | -
TAG lipase (1-16:1, 2-16:1, 3-18:1), lipid particle (No3) | 4.3862e-09 prot_C5DDA2 [cytoplasm] + pmet_r_3271 [lipid particle] → H+ [lipid particle] + oleate [lipid particle] + diglyceride (1-16:1, 2-16:1) [lipid particle] | several | - | TGL3 | -
TAG lipase (1-16:1, 2-16:1, 3-18:0), lipid particle (No2) | 4.3862e-09 prot_C5DJP9 [cytoplasm] + pmet_r_3270 [lipid particle] → H+ [lipid particle] + stearate [lipid particle] + diglyceride (1-16:1, 2-16:1) [lipid particle] | several | - | TGL4 | -
TAG lipase (1-16:1, 2-16:1, 3-18:0), lipid particle (No3) | 4.3862e-09 prot_C5DDA2 [cytoplasm] + pmet_r_3270 [lipid particle] → H+ [lipid particle] + stearate [lipid particle] + diglyceride (1-16:1, 2-16:1) [lipid particle] | several | - | TGL3 | -
TAG lipase (1-16:1, 2-16:1, 3-16:1), lipid particle (No2) | 4.3862e-09 prot_C5DJP9 [cytoplasm] + pmet_r_3269 [lipid particle] → H+ [lipid particle] + palmitoleate [lipid particle] + diglyceride (1-16:1, 2-16:1) [lipid particle] | several | - | TGL4 | -
TAG lipase (1-16:1, 2-16:1, 3-16:1), lipid particle (No3) | 4.3862e-09 prot_C5DDA2 [cytoplasm] + pmet_r_3269 [lipid particle] → H+ [lipid particle] + palmitoleate [lipid particle] + diglyceride (1-16:1, 2-16:1) [lipid particle] | several | - | TGL3 | -
TAG lipase (1-16:1, 2-16:1, 3-16:0), lipid particle (No2) | 4.3862e-09 prot_C5DJP9 [cytoplasm] + pmet_r_3268 [lipid particle] → H+ [lipid particle] + palmitate [lipid particle] + diglyceride (1-16:1, 2-16:1) [lipid particle] | several | - | TGL4 | -
TAG lipase (1-16:1, 2-16:1, 3-16:0), lipid particle (No3) | 4.3862e-09 prot_C5DDA2 [cytoplasm] + pmet_r_3268 [lipid particle] → H+ [lipid particle] + palmitate [lipid particle] + diglyceride (1-16:1, 2-16:1) [lipid particle] | several | - | TGL3 | -
diacylglycerol acyltransferase (1-16:1, 2-18:1, 3-16:0), lipid particle | palmitoyl-CoA + diglyceride (1-16:1, 2-18:1) → coenzyme A + triglyceride (1-16:1, 2-18:1, 3-16:0) | lipid particle | 2.3.1.20, 2.3.1.22 | DGA1 | -
TAG lipase (1-16:1, 2-18:1, 3-16:0), lipid particle (arm) | triglyceride (1-16:1, 2-18:1, 3-16:0) + H2O → pmet_r_3284 | lipid particle | - | LDH1 or TGL4 or TGL3 or TGL5 | -
TAG lipase (1-16:1, 2-18:1, 3-16:0), lipid particle (No1) | 4.3862e-09 prot_C5DIF8 [cytoplasm] + pmet_r_3284 [lipid particle] → H+ [lipid particle] + palmitate [lipid particle] + diglyceride (1-16:1, 2-18:1) [lipid particle] | several | - | LDH1 | -
diacylglycerol acyltransferase (1-16:1, 2-18:1, 3-16:1), lipid particle | palmitoleoyl-CoA(4-) + diglyceride (1-16:1, 2-18:1) → coenzyme A + triglyceride (1-16:1, 2-18:1, 3-16:1) | lipid particle | 2.3.1.20, 2.3.1.22 | DGA1 | -
TAG lipase (1-16:1, 2-18:1, 3-16:1), lipid particle (arm) | triglyceride (1-16:1, 2-18:1, 3-16:1) + H2O → pmet_r_3285 | lipid particle | - | LDH1 or TGL4 or TGL3 or TGL5 | -
TAG lipase (1-16:1, 2-18:1, 3-16:1), lipid particle (No1) | 4.3862e-09 prot_C5DIF8 [cytoplasm] + pmet_r_3285 [lipid particle] → H+ [lipid particle] + palmitoleate [lipid particle] + diglyceride (1-16:1, 2-18:1) [lipid particle] | several | - | LDH1 | -
diacylglycerol acyltransferase (1-16:1, 2-18:1, 3-18:0), lipid particle | stearoyl-CoA + diglyceride (1-16:1, 2-18:1) → coenzyme A + triglyceride (1-16:1, 2-18:1, 3-18:0) | lipid particle | 2.3.1.20, 2.3.1.22 | DGA1 | -
TAG lipase (1-16:1, 2-18:1, 3-18:0), lipid particle (arm) | triglyceride (1-16:1, 2-18:1, 3-18:0) + H2O → pmet_r_3286 | lipid particle | - | LDH1 or TGL4 or TGL3 or TGL5 | -
TAG lipase (1-16:1, 2-18:1, 3-18:0), lipid particle (No1) | 4.3862e-09 prot_C5DIF8 [cytoplasm] + pmet_r_3286 [lipid particle] → H+ [lipid particle] + stearate [lipid particle] + diglyceride (1-16:1, 2-18:1) [lipid particle] | several | - | LDH1 | -
diacylglycerol acyltransferase (1-16:1, 2-18:1, 3-18:1), lipid particle | oleoyl-CoA + diglyceride (1-16:1, 2-18:1) → coenzyme A + triglyceride (1-16:1, 2-18:1, 3-18:1) | lipid particle | 2.3.1.20, 2.3.1.22 | DGA1 | -
TAG lipase (1-16:1, 2-18:1, 3-18:1), lipid particle (arm) | triglyceride (1-16:1, 2-18:1, 3-18:1) + H2O → pmet_r_3287 | lipid particle | - | LDH1 or TGL4 or TGL3 or TGL5 | -
TAG lipase (1-16:1, 2-18:1, 3-18:1), lipid particle (No1) | 4.3862e-09 prot_C5DIF8 [cytoplasm] + pmet_r_3287 [lipid particle] → H+ [lipid particle] + oleate [lipid particle] + diglyceride (1-16:1, 2-18:1) [lipid particle] | several | - | LDH1 | -
DAG lipase (1-16:1, 2-18:1), lipid particle | diglyceride (1-16:1, 2-18:1) + H2O → H+ + oleate + 1-monoglyceride (16:1) | lipid particle | 3.1.1.3 | TGL3 | -
TAG lipase (1-16:1, 2-18:1, 3-18:1), lipid particle (No2) | 4.3862e-09 prot_C5DJP9 [cytoplasm] + pmet_r_3287 [lipid particle] → H+ [lipid particle] + oleate [lipid particle] + diglyceride (1-16:1, 2-18:1) [lipid particle] | several | - | TGL4 | -
TAG lipase (1-16:1, 2-18:1, 3-18:1), lipid particle (No3) | 4.3862e-09 prot_C5DDA2 [cytoplasm] + pmet_r_3287 [lipid particle] → H+ [lipid particle] + oleate [lipid particle] + diglyceride (1-16:1, 2-18:1) [lipid particle] | several | - | TGL3 | -
TAG lipase (1-16:1, 2-18:1, 3-18:0), lipid particle (No2) | 4.3862e-09 prot_C5DJP9 [cytoplasm] + pmet_r_3286 [lipid particle] → H+ [lipid particle] + stearate [lipid particle] + diglyceride (1-16:1, 2-18:1) [lipid particle] | several | - | TGL4 | -
TAG lipase (1-16:1, 2-18:1, 3-18:0), lipid particle (No3) | 4.3862e-09 prot_C5DDA2 [cytoplasm] + pmet_r_3286 [lipid particle] → H+ [lipid particle] + stearate [lipid particle] + diglyceride (1-16:1, 2-18:1) [lipid particle] | several | - | TGL3 | -
TAG lipase (1-16:1, 2-18:1, 3-16:1), lipid particle (No2) | 4.3862e-09 prot_C5DJP9 [cytoplasm] + pmet_r_3285 [lipid particle] → H+ [lipid particle] + palmitoleate [lipid particle] + diglyceride (1-16:1, 2-18:1) [lipid particle] | several | - | TGL4 | -
TAG lipase (1-16:1, 2-18:1, 3-16:1), lipid particle (No3) | 4.3862e-09 prot_C5DDA2 [cytoplasm] + pmet_r_3285 [lipid particle] → H+ [lipid particle] + palmitoleate [lipid particle] + diglyceride (1-16:1, 2-18:1) [lipid particle] | several | - | TGL3 | -
TAG lipase (1-16:1, 2-18:1, 3-16:0), lipid particle (No2) | 4.3862e-09 prot_C5DJP9 [cytoplasm] + pmet_r_3284 [lipid particle] → H+ [lipid particle] + palmitate [lipid particle] + diglyceride (1-16:1, 2-18:1) [lipid particle] | several | - | TGL4 | -
TAG lipase (1-16:1, 2-18:1, 3-16:0), lipid particle (No3) | 4.3862e-09 prot_C5DDA2 [cytoplasm] + pmet_r_3284 [lipid particle] → H+ [lipid particle] + palmitate [lipid particle] + diglyceride (1-16:1, 2-18:1) [lipid particle] | several | - | TGL3 | -
diacylglycerol acyltransferase (1-18:0, 2-16:1, 3-16:0), lipid particle | palmitoyl-CoA + diglyceride (1-18:0, 2-16:1) → coenzyme A + triglyceride (1-18:0, 2-16:1, 3-16:0) | lipid particle | 2.3.1.20, 2.3.1.22 | DGA1 | -
TAG lipase (1-18:0, 2-16:1, 3-16:0), lipid particle (arm) | triglyceride (1-18:0, 2-16:1, 3-16:0) + H2O → pmet_r_3272 | lipid particle | - | LDH1 or TGL4 or TGL3 or TGL5 | -
TAG lipase (1-18:0, 2-16:1, 3-16:0), lipid particle (No1) | 4.3862e-09 prot_C5DIF8 [cytoplasm] + pmet_r_3272 [lipid particle] → H+ [lipid particle] + palmitate [lipid particle] + diglyceride (1-18:0, 2-16:1) [lipid particle] | several | - | LDH1 | -
diacylglycerol acyltransferase (1-18:0, 2-16:1, 3-16:1), lipid particle | palmitoleoyl-CoA(4-) + diglyceride (1-18:0, 2-16:1) → coenzyme A + triglyceride (1-18:0, 2-16:1, 3-16:1) | lipid particle | 2.3.1.20, 2.3.1.22 | DGA1 | -
TAG lipase (1-18:0, 2-16:1, 3-16:1), lipid particle (arm) | triglyceride (1-18:0, 2-16:1, 3-16:1) + H2O → pmet_r_3273 | lipid particle | - | LDH1 or TGL4 or TGL3 or TGL5 | -
TAG lipase (1-18:0, 2-16:1, 3-16:1), lipid particle (No1) | 4.3862e-09 prot_C5DIF8 [cytoplasm] + pmet_r_3273 [lipid particle] → H+ [lipid particle] + palmitoleate [lipid particle] + diglyceride (1-18:0, 2-16:1) [lipid particle] | several | - | LDH1 | -
diacylglycerol acyltransferase (1-18:0, 2-16:1, 3-18:0), lipid particle | stearoyl-CoA + diglyceride (1-18:0, 2-16:1) → coenzyme A + triglyceride (1-18:0, 2-16:1, 3-18:0) | lipid particle | 2.3.1.20, 2.3.1.22 | DGA1 | -
TAG lipase (1-18:0, 2-16:1, 3-18:0), lipid particle (arm) | triglyceride (1-18:0, 2-16:1, 3-18:0) + H2O → pmet_r_3274 | lipid particle | - | LDH1 or TGL4 or TGL3 or TGL5 | -
TAG lipase (1-18:0, 2-16:1, 3-18:0), lipid particle (No1) | 4.3862e-09 prot_C5DIF8 [cytoplasm] + pmet_r_3274 [lipid particle] → H+ [lipid particle] + stearate [lipid particle] + diglyceride (1-18:0, 2-16:1) [lipid particle] | several | - | LDH1 | -
diacylglycerol acyltransferase (1-18:0, 2-16:1, 3-18:1), lipid particle | oleoyl-CoA + diglyceride (1-18:0, 2-16:1) → coenzyme A + triglyceride (1-18:0, 2-16:1, 3-18:1) | lipid particle | 2.3.1.20, 2.3.1.22 | DGA1 | -
TAG lipase (1-18:0, 2-16:1, 3-18:1), lipid particle (arm) | triglyceride (1-18:0, 2-16:1, 3-18:1) + H2O → pmet_r_3275 | lipid particle | - | LDH1 or TGL4 or TGL3 or TGL5 | -
TAG lipase (1-18:0, 2-16:1, 3-18:1), lipid particle (No1) | 4.3862e-09 prot_C5DIF8 [cytoplasm] + pmet_r_3275 [lipid particle] → H+ [lipid particle] + oleate [lipid particle] + diglyceride (1-18:0, 2-16:1) [lipid particle] | several | - | LDH1 | -
DAG lipase (1-18:0, 2-16:1), lipid particle | diglyceride (1-18:0, 2-16:1) + H2O → H+ + palmitoleate + 1-monoglyceride (18:0) | lipid particle | 3.1.1.3 | TGL3 | -
MAG lipase (1-18:0), lipid particle | H2O + 1-monoglyceride (18:0) → H+ + stearate + glycerol | lipid particle | 3.1.1.23 | YJU3 | -
TAG lipase (1-18:0, 2-16:1, 3-18:1), lipid particle (No2) | 4.3862e-09 prot_C5DJP9 [cytoplasm] + pmet_r_3275 [lipid particle] → H+ [lipid particle] + oleate [lipid particle] + diglyceride (1-18:0, 2-16:1) [lipid particle] | several | - | TGL4 | -
TAG lipase (1-18:0, 2-16:1, 3-18:1), lipid particle (No3) | 4.3862e-09 prot_C5DDA2 [cytoplasm] + pmet_r_3275 [lipid particle] → H+ [lipid particle] + oleate [lipid particle] + diglyceride (1-18:0, 2-16:1) [lipid particle] | several | - | TGL3 | -
TAG lipase (1-18:0, 2-16:1, 3-18:0), lipid particle (No2) | 4.3862e-09 prot_C5DJP9 [cytoplasm] + pmet_r_3274 [lipid particle] → H+ [lipid particle] + stearate [lipid particle] + diglyceride (1-18:0, 2-16:1) [lipid particle] | several | - | TGL4 | -
TAG lipase (1-18:0, 2-16:1, 3-18:0), lipid particle (No3) | 4.3862e-09 prot_C5DDA2 [cytoplasm] + pmet_r_3274 [lipid particle] → H+ [lipid particle] + stearate [lipid particle] + diglyceride (1-18:0, 2-16:1) [lipid particle] | several | - | TGL3 | -
TAG lipase (1-18:0, 2-16:1, 3-16:1), lipid particle (No2) | 4.3862e-09 prot_C5DJP9 [cytoplasm] + pmet_r_3273 [lipid particle] → H+ [lipid particle] + palmitoleate [lipid particle] + diglyceride (1-18:0, 2-16:1) [lipid particle] | several | - | TGL4 | -
TAG lipase (1-18:0, 2-16:1, 3-16:1), lipid particle (No3) | 4.3862e-09 prot_C5DDA2 [cytoplasm] + pmet_r_3273 [lipid particle] → H+ [lipid particle] + palmitoleate [lipid particle] + diglyceride (1-18:0, 2-16:1) [lipid particle] | several | - | TGL3 | -
TAG lipase (1-18:0, 2-16:1, 3-16:0), lipid particle (No2) | 4.3862e-09 prot_C5DJP9 [cytoplasm] + pmet_r_3272 [lipid particle] → H+ [lipid particle] + palmitate [lipid particle] + diglyceride (1-18:0, 2-16:1) [lipid particle] | several | - | TGL4 | -
TAG lipase (1-18:0, 2-16:1, 3-16:0), lipid particle (No3) | 4.3862e-09 prot_C5DDA2 [cytoplasm] + pmet_r_3272 [lipid particle] → H+ [lipid particle] + palmitate [lipid particle] + diglyceride (1-18:0, 2-16:1) [lipid particle] | several | - | TGL3 | -
diacylglycerol acyltransferase (1-18:0, 2-18:1, 3-16:0), lipid particle | palmitoyl-CoA + diglyceride (1-18:0, 2-18:1) → coenzyme A + triglyceride (1-18:0, 2-18:1, 3-16:0) | lipid particle | 2.3.1.20, 2.3.1.22 | DGA1 | -
TAG lipase (1-18:0, 2-18:1, 3-16:0), lipid particle (arm) | triglyceride (1-18:0, 2-18:1, 3-16:0) + H2O → pmet_r_3288 | lipid particle | - | LDH1 or TGL4 or TGL3 or TGL5 | -
TAG lipase (1-18:0, 2-18:1, 3-16:0), lipid particle (No1) | 4.3862e-09 prot_C5DIF8 [cytoplasm] + pmet_r_3288 [lipid particle] → H+ [lipid particle] + palmitate [lipid particle] + diglyceride (1-18:0, 2-18:1) [lipid particle] | several | - | LDH1 | -
diacylglycerol acyltransferase (1-18:0, 2-18:1, 3-16:1), lipid particle | palmitoleoyl-CoA(4-) + diglyceride (1-18:0, 2-18:1) → coenzyme A + triglyceride (1-18:0, 2-18:1, 3-16:1) | lipid particle | 2.3.1.20, 2.3.1.22 | DGA1 | -
TAG lipase (1-18:0, 2-18:1, 3-16:1), lipid particle (arm) | triglyceride (1-18:0, 2-18:1, 3-16:1) + H2O → pmet_r_3289 | lipid particle | - | LDH1 or TGL4 or TGL3 or TGL5 | -
TAG lipase (1-18:0, 2-18:1, 3-16:1), lipid particle (No1) | 4.3862e-09 prot_C5DIF8 [cytoplasm] + pmet_r_3289 [lipid particle] → H+ [lipid particle] + palmitoleate [lipid particle] + diglyceride (1-18:0, 2-18:1) [lipid particle] | several | - | LDH1 | -
diacylglycerol acyltransferase (1-18:0, 2-18:1, 3-18:0), lipid particle | stearoyl-CoA + diglyceride (1-18:0, 2-18:1) → coenzyme A + triglyceride (1-18:0, 2-18:1, 3-18:0) | lipid particle | 2.3.1.20, 2.3.1.22 | DGA1 | -
TAG lipase (1-18:0, 2-18:1, 3-18:0), lipid particle (arm) | triglyceride (1-18:0, 2-18:1, 3-18:0) + H2O → pmet_r_3290 | lipid particle | - | LDH1 or TGL4 or TGL3 or TGL5 | -
TAG lipase (1-18:0, 2-18:1, 3-18:0), lipid particle (No1) | 4.3862e-09 prot_C5DIF8 [cytoplasm] + pmet_r_3290 [lipid particle] → H+ [lipid particle] + stearate [lipid particle] + diglyceride (1-18:0, 2-18:1) [lipid particle] | several | - | LDH1 | -
diacylglycerol acyltransferase (1-18:0, 2-18:1, 3-18:1), lipid particle | oleoyl-CoA + diglyceride (1-18:0, 2-18:1) → coenzyme A + triglyceride (1-18:0, 2-18:1, 3-18:1) | lipid particle | 2.3.1.20, 2.3.1.22 | DGA1 | -
TAG lipase (1-18:0, 2-18:1, 3-18:1), lipid particle (arm) | triglyceride (1-18:0, 2-18:1, 3-18:1) + H2O → pmet_r_3291 | lipid particle | - | LDH1 or TGL4 or TGL3 or TGL5 | -
TAG lipase (1-18:0, 2-18:1, 3-18:1), lipid particle (No1) | 4.3862e-09 prot_C5DIF8 [cytoplasm] + pmet_r_3291 [lipid particle] → H+ [lipid particle] + oleate [lipid particle] + diglyceride (1-18:0, 2-18:1) [lipid particle] | several | - | LDH1 | -
DAG lipase (1-18:0, 2-18:1), lipid particle | diglyceride (1-18:0, 2-18:1) + H2O → H+ + oleate + 1-monoglyceride (18:0) | lipid particle | 3.1.1.3 | TGL3 | -
TAG lipase (1-18:0, 2-18:1, 3-18:1), lipid particle (No2) | 4.3862e-09 prot_C5DJP9 [cytoplasm] + pmet_r_3291 [lipid particle] → H+ [lipid particle] + oleate [lipid particle] + diglyceride (1-18:0, 2-18:1) [lipid particle] | several | - | TGL4 | -
TAG lipase (1-18:0, 2-18:1, 3-18:1), lipid particle (No3) | 4.3862e-09 prot_C5DDA2 [cytoplasm] + pmet_r_3291 [lipid particle] → H+ [lipid particle] + oleate [lipid particle] + diglyceride (1-18:0, 2-18:1) [lipid particle] | several | - | TGL3 | -
TAG lipase (1-18:0, 2-18:1, 3-18:0), lipid particle (No2) | 4.3862e-09 prot_C5DJP9 [cytoplasm] + pmet_r_3290 [lipid particle] → H+ [lipid particle] + stearate [lipid particle] + diglyceride (1-18:0, 2-18:1) [lipid particle] | several | - | TGL4 | -
TAG lipase (1-18:0, 2-18:1, 3-18:0), lipid particle (No3) | 4.3862e-09 prot_C5DDA2 [cytoplasm] + pmet_r_3290 [lipid particle] → H+ [lipid particle] + stearate [lipid particle] + diglyceride (1-18:0, 2-18:1) [lipid particle] | several | - | TGL3 | -
TAG lipase (1-18:0, 2-18:1, 3-16:1), lipid particle (No2) | 4.3862e-09 prot_C5DJP9 [cytoplasm] + pmet_r_3289 [lipid particle] → H+ [lipid particle] + palmitoleate [lipid particle] + diglyceride (1-18:0, 2-18:1) [lipid particle] | several | - | TGL4 | -
TAG lipase (1-18:0, 2-18:1, 3-16:1), lipid particle (No3) | 4.3862e-09 prot_C5DDA2 [cytoplasm] + pmet_r_3289 [lipid particle] → H+ [lipid particle] + palmitoleate [lipid particle] + diglyceride (1-18:0, 2-18:1) [lipid particle] | several | - | TGL3 | -
TAG lipase (1-18:0, 2-18:1, 3-16:0), lipid particle (No2) | 4.3862e-09 prot_C5DJP9 [cytoplasm] + pmet_r_3288 [lipid particle] → H+ [lipid particle] + palmitate [lipid particle] + diglyceride (1-18:0, 2-18:1) [lipid particle] | several | - | TGL4 | -
TAG lipase (1-18:0, 2-18:1, 3-16:0), lipid particle (No3) | 4.3862e-09 prot_C5DDA2 [cytoplasm] + pmet_r_3288 [lipid particle] → H+ [lipid particle] + palmitate [lipid particle] + diglyceride (1-18:0, 2-18:1) [lipid particle] | several | - | TGL3 | -
diacylglycerol acyltransferase (1-18:1, 2-16:1, 3-16:0), lipid particle | palmitoyl-CoA + diglyceride (1-18:1, 2-16:1) → coenzyme A + triglyceride (1-18:1, 2-16:1, 3-16:0) | lipid particle | 2.3.1.20, 2.3.1.22 | DGA1 | -
TAG lipase (1-18:1, 2-16:1, 3-16:0), lipid particle (arm) | triglyceride (1-18:1, 2-16:1, 3-16:0) + H2O → pmet_r_3276 | lipid particle | - | LDH1 or TGL4 or TGL3 or TGL5 | -
TAG lipase (1-18:1, 2-16:1, 3-16:0), lipid particle (No1) | 4.3862e-09 prot_C5DIF8 [cytoplasm] + pmet_r_3276 [lipid particle] → H+ [lipid particle] + palmitate [lipid particle] + diglyceride (1-18:1, 2-16:1) [lipid particle] | several | - | LDH1 | -
diacylglycerol acyltransferase (1-18:1, 2-16:1, 3-16:1), lipid particle | palmitoleoyl-CoA(4-) + diglyceride (1-18:1, 2-16:1) → coenzyme A + triglyceride (1-18:1, 2-16:1, 3-16:1) | lipid particle | 2.3.1.20, 2.3.1.22 | DGA1 | -
TAG lipase (1-18:1, 2-16:1, 3-16:1), lipid particle (arm) | triglyceride (1-18:1, 2-16:1, 3-16:1) + H2O → pmet_r_3277 | lipid particle | - | LDH1 or TGL4 or TGL3 or TGL5 | -
TAG lipase (1-18:1, 2-16:1, 3-16:1), lipid particle (No1) | 4.3862e-09 prot_C5DIF8 [cytoplasm] + pmet_r_3277 [lipid particle] → H+ [lipid particle] + palmitoleate [lipid particle] + diglyceride (1-18:1, 2-16:1) [lipid particle] | several | - | LDH1 | -
diacylglycerol acyltransferase (1-18:1, 2-16:1, 3-18:0), lipid particle | stearoyl-CoA + diglyceride (1-18:1, 2-16:1) → coenzyme A + triglyceride (1-18:1, 2-16:1, 3-18:0) | lipid particle | 2.3.1.20, 2.3.1.22 | DGA1 | -
TAG lipase (1-18:1, 2-16:1, 3-18:0), lipid particle (arm) | triglyceride (1-18:1, 2-16:1, 3-18:0) + H2O → pmet_r_3278 | lipid particle | - | LDH1 or TGL4 or TGL3 or TGL5 | -
TAG lipase (1-18:1, 2-16:1, 3-18:0), lipid particle (No1) | 4.3862e-09 prot_C5DIF8 [cytoplasm] + pmet_r_3278 [lipid particle] → H+ [lipid particle] + stearate [lipid particle] + diglyceride (1-18:1, 2-16:1) [lipid particle] | several | - | LDH1 | -
diacylglycerol acyltransferase (1-18:1, 2-16:1, 3-18:1), lipid particle | oleoyl-CoA + diglyceride (1-18:1, 2-16:1) → coenzyme A + triglyceride (1-18:1, 2-16:1, 3-18:1) | lipid particle | 2.3.1.20, 2.3.1.22 | DGA1 | -
TAG lipase (1-18:1, 2-16:1, 3-18:1), lipid particle (arm) | triglyceride (1-18:1, 2-16:1, 3-18:1) + H2O → pmet_r_3279 | lipid particle | - | LDH1 or TGL4 or TGL3 or TGL5 | -
TAG lipase (1-18:1, 2-16:1, 3-18:1), lipid particle (No1) | 4.3862e-09 prot_C5DIF8 [cytoplasm] + pmet_r_3279 [lipid particle] → H+ [lipid particle] + oleate [lipid particle] + diglyceride (1-18:1, 2-16:1) [lipid particle] | several | - | LDH1 | -
DAG lipase (1-18:1, 2-16:1), lipid particle | diglyceride (1-18:1, 2-16:1) + H2O → H+ + palmitoleate + 1-monoglyceride (18:1) | lipid particle | 3.1.1.3 | TGL3 | -
MAG lipase (1-18:1), lipid particle | H2O + 1-monoglyceride (18:1) → H+ + oleate + glycerol | lipid particle | 3.1.1.23 | YJU3 | -
TAG lipase (1-18:1, 2-16:1, 3-18:1), lipid particle (No2) | 4.3862e-09 prot_C5DJP9 [cytoplasm] + pmet_r_3279 [lipid particle] → H+ [lipid particle] + oleate [lipid particle] + diglyceride (1-18:1, 2-16:1) [lipid particle] | several | - | TGL4 | -
TAG lipase (1-18:1, 2-16:1, 3-18:1), lipid particle (No3) | 4.3862e-09 prot_C5DDA2 [cytoplasm] + pmet_r_3279 [lipid particle] → H+ [lipid particle] + oleate [lipid particle] + diglyceride (1-18:1, 2-16:1) [lipid particle] | several | - | TGL3 | -
TAG lipase (1-18:1, 2-16:1, 3-18:0), lipid particle (No2) | 4.3862e-09 prot_C5DJP9 [cytoplasm] + pmet_r_3278 [lipid particle] → H+ [lipid particle] + stearate [lipid particle] + diglyceride (1-18:1, 2-16:1) [lipid particle] | several | - | TGL4 | -
TAG lipase (1-18:1, 2-16:1, 3-18:0), lipid particle (No3) | 4.3862e-09 prot_C5DDA2 [cytoplasm] + pmet_r_3278 [lipid particle] → H+ [lipid particle] + stearate [lipid particle] + diglyceride (1-18:1, 2-16:1) [lipid particle] | several | - | TGL3 | -
TAG lipase (1-18:1, 2-16:1, 3-16:1), lipid particle (No2) | 4.3862e-09 prot_C5DJP9 [cytoplasm] + pmet_r_3277 [lipid particle] → H+ [lipid particle] + palmitoleate [lipid particle] + diglyceride (1-18:1, 2-16:1) [lipid particle] | several | - | TGL4 | -
TAG lipase (1-18:1, 2-16:1, 3-16:1), lipid particle (No3) | 4.3862e-09 prot_C5DDA2 [cytoplasm] + pmet_r_3277 [lipid particle] → H+ [lipid particle] + palmitoleate [lipid particle] + diglyceride (1-18:1, 2-16:1) [lipid particle] | several | - | TGL3 | -
TAG lipase (1-18:1, 2-16:1, 3-16:0), lipid particle (No2) | 4.3862e-09 prot_C5DJP9 [cytoplasm] + pmet_r_3276 [lipid particle] → H+ [lipid particle] + palmitate [lipid particle] + diglyceride (1-18:1, 2-16:1) [lipid particle] | several | - | TGL4 | -
TAG lipase (1-18:1, 2-16:1, 3-16:0), lipid particle (No3) | 4.3862e-09 prot_C5DDA2 [cytoplasm] + pmet_r_3276 [lipid particle] → H+ [lipid particle] + palmitate [lipid particle] + diglyceride (1-18:1, 2-16:1) [lipid particle] | several | - | TGL3 | -
diacylglycerol acyltransferase (1-18:1, 2-18:1, 3-16:0), lipid particle | palmitoyl-CoA + diglyceride (1-18:1, 2-18:1) → coenzyme A + triglyceride (1-18:1, 2-18:1, 3-16:0) | lipid particle | 2.3.1.20, 2.3.1.22 | DGA1 | -
TAG lipase (1-18:1, 2-18:1, 3-16:0), lipid particle (arm) | triglyceride (1-18:1, 2-18:1, 3-16:0) + H2O → pmet_r_3292 | lipid particle | - | LDH1 or TGL4 or TGL3 or TGL5 | -
TAG lipase (1-18:1, 2-18:1, 3-16:0), lipid particle (No1) | 4.3862e-09 prot_C5DIF8 [cytoplasm] + pmet_r_3292 [lipid particle] → H+ [lipid particle] + palmitate [lipid particle] + diglyceride (1-18:1, 2-18:1) [lipid particle] | several | - | LDH1 | -
diacylglycerol acyltransferase (1-18:1, 2-18:1, 3-16:1), lipid particle | palmitoleoyl-CoA(4-) + diglyceride (1-18:1, 2-18:1) → coenzyme A + triglyceride (1-18:1, 2-18:1, 3-16:1) | lipid particle | 2.3.1.20, 2.3.1.22 | DGA1 | -
TAG lipase (1-18:1, 2-18:1, 3-16:1), lipid particle (arm) | triglyceride (1-18:1, 2-18:1, 3-16:1) + H2O → pmet_r_3293 | lipid particle | - | LDH1 or TGL4 or TGL3 or TGL5 | -
TAG lipase (1-18:1, 2-18:1, 3-16:1), lipid particle (No1) | 4.3862e-09 prot_C5DIF8 [cytoplasm] + pmet_r_3293 [lipid particle] → H+ [lipid particle] + palmitoleate [lipid particle] + diglyceride (1-18:1, 2-18:1) [lipid particle] | several | - | LDH1 | -
diacylglycerol acyltransferase (1-18:1, 2-18:1, 3-18:0), lipid particle | stearoyl-CoA + diglyceride (1-18:1, 2-18:1) → coenzyme A + triglyceride (1-18:1, 2-18:1, 3-18:0) | lipid particle | 2.3.1.20, 2.3.1.22 | DGA1 | -
TAG lipase (1-18:1, 2-18:1, 3-18:0), lipid particle (arm) | triglyceride (1-18:1, 2-18:1, 3-18:0) + H2O → pmet_r_3294 | lipid particle | - | LDH1 or TGL4 or TGL3 or TGL5 | -
TAG lipase (1-18:1, 2-18:1, 3-18:0), lipid particle (No1) | 4.3862e-09 prot_C5DIF8 [cytoplasm] + pmet_r_3294 [lipid particle] → H+ [lipid particle] + stearate [lipid particle] + diglyceride (1-18:1, 2-18:1) [lipid particle] | several | - | LDH1 | -
diacylglycerol acyltransferase (1-18:1, 2-18:1, 3-18:1), lipid particle | oleoyl-CoA + diglyceride (1-18:1, 2-18:1) → coenzyme A + triglyceride (1-18:1, 2-18:1, 3-18:1) | lipid particle | 2.3.1.20, 2.3.1.22 | DGA1 | -
TAG lipase (1-18:1, 2-18:1, 3-18:1), lipid particle (arm) | triglyceride (1-18:1, 2-18:1, 3-18:1) + H2O → pmet_r_3295 | lipid particle | - | LDH1 or TGL4 or TGL3 or TGL5 | -
TAG lipase (1-18:1, 2-18:1, 3-18:1), lipid particle (No1) | 4.3862e-09 prot_C5DIF8 [cytoplasm] + pmet_r_3295 [lipid particle] → H+ [lipid particle] + oleate [lipid particle] + diglyceride (1-18:1, 2-18:1) [lipid particle] | several | - | LDH1 | -
DAG lipase (1-18:1, 2-18:1), lipid particle | diglyceride (1-18:1, 2-18:1) + H2O → H+ + oleate + 1-monoglyceride (18:1) | lipid particle | 3.1.1.3 | TGL3 | -
TAG lipase (1-18:1, 2-18:1, 3-18:1), lipid particle (No2) | 4.3862e-09 prot_C5DJP9 [cytoplasm] + pmet_r_3295 [lipid particle] → H+ [lipid particle] + oleate [lipid particle] + diglyceride (1-18:1, 2-18:1) [lipid particle] | several | - | TGL4 | -
TAG lipase (1-18:1, 2-18:1, 3-18:1), lipid particle (No3) | 4.3862e-09 prot_C5DDA2 [cytoplasm] + pmet_r_3295 [lipid particle] → H+ [lipid particle] + oleate [lipid particle] + diglyceride (1-18:1, 2-18:1) [lipid particle] | several | - | TGL3 | -
TAG lipase (1-18:1, 2-18:1, 3-18:0), lipid particle (No2) | 4.3862e-09 prot_C5DJP9 [cytoplasm] + pmet_r_3294 [lipid particle] → H+ [lipid particle] + stearate [lipid particle] + diglyceride (1-18:1, 2-18:1) [lipid particle] | several | - | TGL4 | -
TAG lipase (1-18:1, 2-18:1, 3-18:0), lipid particle (No3) | 4.3862e-09 prot_C5DDA2 [cytoplasm] + pmet_r_3294 [lipid particle] → H+ [lipid particle] + stearate [lipid particle] + diglyceride (1-18:1, 2-18:1) [lipid particle] | several | - | TGL3 | -
TAG lipase (1-18:1, 2-18:1, 3-16:1), lipid particle (No2) | 4.3862e-09 prot_C5DJP9 [cytoplasm] + pmet_r_3293 [lipid particle] → H+ [lipid particle] + palmitoleate [lipid particle] + diglyceride (1-18:1, 2-18:1) [lipid particle] | several | - | TGL4 | -
TAG lipase (1-18:1, 2-18:1, 3-16:1), lipid particle (No3) | 4.3862e-09 prot_C5DDA2 [cytoplasm] + pmet_r_3293 [lipid particle] → H+ [lipid particle] + palmitoleate [lipid particle] + diglyceride (1-18:1, 2-18:1) [lipid particle] | several | - | TGL3 | -
TAG lipase (1-18:1, 2-18:1, 3-16:0), lipid particle (No2) | 4.3862e-09 prot_C5DJP9 [cytoplasm] + pmet_r_3292 [lipid particle] → H+ [lipid particle] + palmitate [lipid particle] + diglyceride (1-18:1, 2-18:1) [lipid particle] | several | - | TGL4 | -
TAG lipase (1-18:1, 2-18:1, 3-16:0), lipid particle (No3) | 4.3862e-09 prot_C5DDA2 [cytoplasm] + pmet_r_3292 [lipid particle] → H+ [lipid particle] + palmitate [lipid particle] + diglyceride (1-18:1, 2-18:1) [lipid particle] | several | - | TGL3 | -

Subsystem: Glycerolipid metabolism